Multi-process regulation > TOR (Target Of Rapamycin) signalling > protein kinase (YAK1)
Erigeron canadensis, MapMan bin assignment (PLAZA 5.0)

Identifier: 27.10.3
Parent bin: Multi-process regulation > TOR (Target Of Rapamycin) signalling

Genes assigned to this bin (1):
- ECA232G4531
